Methylglyoxal degradation in Paraburkholderia pallida

Class: Secondary metabolite metabolism. Proteins placed by automatic annotation (unreviewed entries).

Sub-pathway: (R)-lactate from methylglyoxal
Step 1 of 2: lactoylglutathione lyase (EC 4.4.1.5). Genes: gloA (E1956_05555, A0A4P7CRK2)
  (R)-S-lactoylglutathione = methylglyoxal + glutathione [RHEA:19069]
Step 2 of 2: hydroxyacylglutathione hydrolase (EC 3.1.2.6). Genes: gloB (E1956_08095, A0A4P7CN06)
  an S-(2-hydroxyacyl)glutathione + H2O = a 2-hydroxy carboxylate + glutathione + H(+) [RHEA:21864]
